Pyridoxal 5'-phosphate salvage in Labrys okinawensis

Class: Cofactor metabolism. Proteins placed by automatic annotation (unreviewed entries).

Sub-pathway: pyridoxal 5'-phosphate from pyridoxine 5'-phosphate
Step 1 of 1: pyridoxal 5'-phosphate synthase (EC 1.4.3.5). Genes: pdxH (C5L14_12090, A0A2S9QE81)
  pyridoxine 5'-phosphate + O2 = pyridoxal 5'-phosphate + H2O2 [RHEA:15149]
  pyridoxamine 5'-phosphate + O2 + H2O = pyridoxal 5'-phosphate + H2O2 + NH4(+) [RHEA:15817]
